Organism: Caenimonas koreensis DSM 17982. Proteins placed by automatic annotation (unreviewed entries).

Sub-pathway: pyridoxine 5'-phosphate from D-erythrose 4-phosphate
Step 3 of 5: phosphoserine transaminase (EC 2.6.1.52). Genes: serC (GHT07_10865, A0A844ATI3)
  4-(phosphooxy)-L-threonine + 2-oxoglutarate = (R)-3-hydroxy-2-oxo-4-phosphooxybutanoate + L-glutamate [RHEA:16573]
  O-phospho-L-serine + 2-oxoglutarate = 3-phosphooxypyruvate + L-glutamate [RHEA:14329]
Step 5 of 5: pyridoxine 5'-phosphate synthase (EC 2.6.99.2). Genes: pdxJ (GHT07_10495, A0A844B884)
  3-amino-2-oxopropyl phosphate + 1-deoxy-D-xylulose 5-phosphate = pyridoxine 5'-phosphate + phosphate + 2 H2O + H(+) [RHEA:15265]

Pathway: pyridoxine 5'-phosphate biosynthesis (cofactor biosynthesis) in Caenimonas koreensis DSM 17982.
